Pathway: Folate biosynthesis - Plasmodium knowlesi
KEGG pathway pkn00790
Organism: Plasmodium knowlesi (Eukaryotes > Protists > Alveolates > Apicomplexans)
The steps and any description are KEGG's general ones. This genome's genes are matched to them by orthology.
Class: Metabolism > Metabolism of cofactors and vitamins

Tetrahydrofolate biosynthesis, mediated by PTPS, GTP => THF (module M00841, complete in this genome)
Step 1: GTP => Formamidopyrimidine nucleoside triphosphate. GTP + H2O <=> Formamidopyrimidine nucleoside triphosphate (R00428, EC 3.5.4.16). Catalysed by GTP cyclohydrolase IA: PKNH_1443200 (7323328).
Step 2: Formamidopyrimidine nucleoside triphosphate => 2,5-Diaminopyrimidine nucleoside triphosphate. Formamidopyrimidine nucleoside triphosphate + H2O <=> 2,5-Diaminopyrimidine nucleoside triphosphate + Formate (R05046, EC 3.5.4.16). Catalysed by GTP cyclohydrolase IA: PKNH_1443200.
Step 3: 2,5-Diaminopyrimidine nucleoside triphosphate <=> 2,5-Diamino-6-(5'-triphosphoryl-3',4'-trihydroxy-2'-oxopentyl)-amino-4-oxopyrimidine (R05048, EC 3.5.4.16). Catalysed by GTP cyclohydrolase IA: PKNH_1443200.
Step 4: 2,5-Diamino-6-(5'-triphosphoryl-3',4'-trihydroxy-2'-oxopentyl)-amino-4-oxopyrimidine => 7,8-Dihydroneopterin 3'-triphosphate. 7,8-Dihydroneopterin 3'-triphosphate + H2O <=> 2,5-Diamino-6-(5'-triphosphoryl-3',4'-trihydroxy-2'-oxopentyl)-amino-4-oxopyrimidine (R04639, EC 3.5.4.16). Catalysed by GTP cyclohydrolase IA: PKNH_1443200.
Step 5: 7,8-Dihydroneopterin 3'-triphosphate => 6-(Hydroxymethyl)-7,8-dihydropterin. 7,8-Dihydroneopterin 3'-triphosphate <=> 6-(Hydroxymethyl)-7,8-dihydropterin + Glycolaldehyde triphosphate (R11719, EC 4.1.2.60). Catalysed by dihydroneopterin triphosphate aldolase (PTPS-III) / 6-pyruvoyltetrahydropterin synthase: PKNH_1121800 (7321511).
Step 6: 6-(Hydroxymethyl)-7,8-dihydropterin => 6-Hydroxymethyl-7,8-dihydropterin diphosphate. ATP + 6-(Hydroxymethyl)-7,8-dihydropterin <=> AMP + 6-Hydroxymethyl-7,8-dihydropterin diphosphate (R03503, EC 2.7.6.3). Catalysed by 2-amino-4-hydroxy-6-hydroxymethyldihydropteridine diphosphokinase / dihydropteroate synthase: PKNH_1429900 (7323076).
Step 7: 6-Hydroxymethyl-7,8-dihydropterin diphosphate => Dihydropteroate. 6-Hydroxymethyl-7,8-dihydropterin diphosphate + 4-Aminobenzoate <=> Diphosphate + Dihydropteroate (R03067, EC 2.5.1.15). Catalysed by 2-amino-4-hydroxy-6-hydroxymethyldihydropteridine diphosphokinase / dihydropteroate synthase: PKNH_1429900.
* Alternative to steps 6-7: 6-(Hydroxymethyl)-7,8-dihydropterin => Dihydropteroate. 6-(Hydroxymethyl)-7,8-dihydropterin + 4-Aminobenzoate <=> Dihydropteroate + H2O (R03066, EC 2.5.1.15). Catalysed by 2-amino-4-hydroxy-6-hydroxymethyldihydropteridine diphosphokinase / dihydropteroate synthase: PKNH_1429900.
Step 8: Dihydropteroate => Dihydrofolate. ATP + Dihydropteroate + L-Glutamate <=> ADP + Orthophosphate + Dihydrofolate (R02237, EC 6.3.2.12, 6.3.2.17). Catalysed by dihydrofolate synthase / folylpolyglutamate synthase: PKNH_1204000 (7322549).
Step 9: Dihydrofolate <=> Tetrahydrofolate. Tetrahydrofolate + NAD+ <=> Dihydrofolate + NADH + H+ (R00936, EC 1.5.1.3). Catalysed by dihydrofolate reductase / thymidylate synthase: PKNH_0509600 (7319328). Alternatively: Tetrahydrofolate + NADP+ <=> Dihydrofolate + NADPH + H+ (R00939, EC 1.5.1.3). Catalysed by dihydrofolate reductase / thymidylate synthase: PKNH_0509600.

Further reactions
* 7,8-Dihydroneopterin 3'-triphosphate => 7,8-Dihydroneopterin. 7,8-Dihydroneopterin 3'-triphosphate + 3 H2O <=> 7,8-Dihydroneopterin + 3 Orthophosphate (R04620, EC 3.1.3.1). Catalysed by alkaline phosphatase D: PKNH_0710300 (7320124).
* 7,8-Dihydroneopterin 3'-triphosphate => 6-Pyruvoyltetrahydropterin. 7,8-Dihydroneopterin 3'-triphosphate <=> 6-Pyruvoyltetrahydropterin + Triphosphate (R04286, EC 4.2.3.12). Catalysed by dihydroneopterin triphosphate aldolase (PTPS-III) / 6-pyruvoyltetrahydropterin synthase: PKNH_1121800.
* Dihydrofolate <=> Folate. Dihydrofolate + NAD+ <=> Folate + NADH + H+ (R02235, EC 1.5.1.3). Catalysed by dihydrofolate reductase / thymidylate synthase: PKNH_0509600.
* Folate => Tetrahydrofolate. Tetrahydrofolate + 2 NAD+ <=> Folate + 2 NADH + 2 H+ (R00937, EC 1.5.1.3). Catalysed by dihydrofolate reductase / thymidylate synthase: PKNH_0509600.
* Tetrahydrofolate <=> THF-L-glutamate. ATP + Tetrahydrofolate + L-Glutamate <=> ADP + Orthophosphate + THF-L-glutamate (R00942, EC 6.3.2.17). Catalysed by dihydrofolate synthase / folylpolyglutamate synthase: PKNH_1204000.
* Folate => Tetrahydrofolate. Tetrahydrofolate + 2 NADP+ <=> Folate + 2 NADPH + 2 H+ (R00940, EC 1.5.1.3). Catalysed by dihydrofolate reductase / thymidylate synthase: PKNH_0509600.
* Dihydrofolate <=> Folate. Dihydrofolate + NADP+ <=> Folate + NADPH + H+ (R02236, EC 1.5.1.3). Catalysed by dihydrofolate reductase / thymidylate synthase: PKNH_0509600.
* 4a-Hydroxytetrahydrobiopterin => Dihydrobiopterin. 4a-Hydroxytetrahydrobiopterin <=> Dihydrobiopterin + H2O (R04734, EC 4.2.1.96). Catalysed by 4a-hydroxytetrahydrobiopterin dehydratase: PKNH_0905900 (62348123).
* Chorismate => 4-Amino-4-deoxychorismate. Chorismate + L-Glutamine <=> 4-Amino-4-deoxychorismate + L-Glutamate (R01716, EC 2.6.1.85). Catalysed by para-aminobenzoate synthetase: PKNH_0720400 (7319949).
* THF-polyglutamate <=> THF-polyglutamate. ATP + THF-polyglutamate(n) + L-Glutamate <=> ADP + Orthophosphate + THF-polyglutamate(n+1) (R04241, EC 6.3.2.17). Catalysed by dihydrofolate synthase / folylpolyglutamate synthase: PKNH_1204000.

Modules complete in this genome
* Tetrahydrofolate biosynthesis, mediated by PTPS, GTP => THF (M00841)
